L-arginine biosynthesis in Colletotrichum asianum

Class: Amino-acid biosynthesis. Proteins placed by automatic annotation (unreviewed entries).

Sub-pathway: L-arginine from L-ornithine and carbamoyl phosphate
Step 3 of 3: argininosuccinate lyase (EC 4.3.2.1). Genes: GQ607_016097 (A0A8H3VYH7)
  2-(N(omega)-L-arginino)succinate = fumarate + L-arginine [RHEA:24020]

Sub-pathway: N(2)-acetyl-L-ornithine from L-glutamate
Step 1 of 4: amino-acid N-acetyltransferase (EC 2.3.1.1). Genes: GQ607_013645 (A0A8H3ZGR4)
  L-glutamate + acetyl-CoA = N-acetyl-L-glutamate + CoA + H(+) [RHEA:24292]
Step 1 of 4: amino-acid N-acetyltransferase (EC 2.3.1.1); glutamate N-acetyltransferase (EC 2.3.1.35). Genes: GQ607_001141 (A0A8H3WS40)
  L-glutamate + acetyl-CoA = N-acetyl-L-glutamate + CoA + H(+) [RHEA:24292]
  N(2)-acetyl-L-ornithine + L-glutamate = N-acetyl-L-glutamate + L-ornithine [RHEA:15349]

Not placed at a step:
Other members. Genes: GQ607_011149 (A0A8H3W9H7), GQ607_003679 (A0A8H3WHU1), GQ607_001628 (A0A8H3WS00), GQ607_010144 (A0A8H3ZP78)
